Organism: Citrus clementina
Source: MapMan bin assignment (PLAZA 5.0)

Genes assigned to this bin (2):
- LOC18050561 (E2F transcription factor-like E2FF)
- LOC18048695 (E2F transcription factor-like E2FE)

MapMan bin: Cell cycle organisation > cell cycle control > regulation > transcription factor (DEL)
Identifier: 13.1.2.3
Parent bin: Cell cycle organisation > cell cycle control > regulation
